Fatty acid biosynthesis - Silene latifolia (white campion)
KEGG pathway slaf00061
Organism: Silene latifolia (white campion) (Eukaryotes > Plants > Eudicots > Pink family)
Projected from a reference pathway through KEGG orthologs, so not all of it need apply to this organism.
Only part of this genome's gene assignments is listed here.
Class: Metabolism > Lipid metabolism

Fatty acid biosynthesis, elongation (module M00083, complete in this genome)
1. Acetyl-[acyl-carrier protein] + Malonyl-[acyl-carrier protein] => Acetoacetyl-[acp]. Acetyl-[acyl-carrier protein] + Malonyl-[acyl-carrier protein] <=> Acetoacetyl-[acp] + CO2 + Acyl-carrier protein (R04355, EC 2.3.1.179). Catalysed by 3-oxoacyl-[acyl-carrier-protein] synthase II: 141592499.
2. Acetoacetyl-[acp] <=> (3R)-3-Hydroxybutanoyl-[acyl-carrier protein]. (3R)-3-Hydroxybutanoyl-[acyl-carrier protein] + NADP+ <=> Acetoacetyl-[acp] + NADPH + H+ (R04533, EC 1.1.1.100). Catalysed by 3-oxoacyl-[acyl-carrier protein] reductase: 141602294, 141633194, 141642240.
3. (3R)-3-Hydroxybutanoyl-[acyl-carrier protein] <=> But-2-enoyl-[acyl-carrier protein]. (3R)-3-Hydroxybutanoyl-[acyl-carrier protein] <=> But-2-enoyl-[acyl-carrier protein] + H2O (R04428, EC 4.2.1.59). Catalysed by 3-hydroxyacyl-[acyl-carrier-protein] dehydratase: 141599482.
4. But-2-enoyl-[acyl-carrier protein] <=> Butyryl-[acp]. Butyryl-[acp] + NAD+ <=> But-2-enoyl-[acyl-carrier protein] + NADH + H+ (R04429, EC 1.3.1.9). Catalysed by enoyl-[acyl-carrier protein] reductase I: 141657882. Alternatively: Butyryl-[acp] + NADP+ <=> But-2-enoyl-[acyl-carrier protein] + NADPH + H+ (R04430, EC 1.3.1.10). Catalysed by enoyl-[acyl-carrier protein] reductase I: 141657882.
5. Butyryl-[acp] + Malonyl-[acyl-carrier protein] => 3-Oxohexanoyl-[acp]. Butyryl-[acp] + Malonyl-[acyl-carrier protein] <=> 3-Oxohexanoyl-[acp] + CO2 + Acyl-carrier protein (R04952, EC 2.3.1.179). Catalysed by 3-oxoacyl-[acyl-carrier-protein] synthase II: 141592499.
6. 3-Oxohexanoyl-[acp] <=> (3R)-3-Hydroxyhexanoyl-[acyl-carrier protein]. (3R)-3-Hydroxyhexanoyl-[acyl-carrier protein] + NADP+ <=> 3-Oxohexanoyl-[acp] + NADPH + H+ (R04953, EC 1.1.1.100). Catalysed by 3-oxoacyl-[acyl-carrier protein] reductase: 141602294, 141633194, 141642240.
7. (3R)-3-Hydroxyhexanoyl-[acyl-carrier protein] <=> trans-Hex-2-enoyl-[acp]. (3R)-3-Hydroxyhexanoyl-[acyl-carrier protein] <=> trans-Hex-2-enoyl-[acp] + H2O (R04954, EC 4.2.1.59). Catalysed by 3-hydroxyacyl-[acyl-carrier-protein] dehydratase: 141599482.
8. trans-Hex-2-enoyl-[acp] <=> Hexanoyl-[acp]. Hexanoyl-[acp] + NAD+ <=> trans-Hex-2-enoyl-[acp] + NADH + H+ (R04955, EC 1.3.1.9). Catalysed by enoyl-[acyl-carrier protein] reductase I: 141657882. Alternatively: Hexanoyl-[acp] + NADP+ <=> trans-Hex-2-enoyl-[acp] + NADPH + H+ (R04956, EC 1.3.1.10). Catalysed by enoyl-[acyl-carrier protein] reductase I: 141657882.
9. Hexanoyl-[acp] + Malonyl-[acyl-carrier protein] => 3-Oxooctanoyl-[acp]. Hexanoyl-[acp] + Malonyl-[acyl-carrier protein] <=> 3-Oxooctanoyl-[acp] + CO2 + Acyl-carrier protein (R04957, EC 2.3.1.179). Catalysed by 3-oxoacyl-[acyl-carrier-protein] synthase II: 141592499.
10. 3-Oxooctanoyl-[acp] <=> (3R)-3-Hydroxyoctanoyl-[acyl-carrier protein]. (3R)-3-Hydroxyoctanoyl-[acyl-carrier protein] + NADP+ <=> 3-Oxooctanoyl-[acp] + NADPH + H+ (R04536, EC 1.1.1.100). Catalysed by 3-oxoacyl-[acyl-carrier protein] reductase: 141602294, 141633194, 141642240.
11. (3R)-3-Hydroxyoctanoyl-[acyl-carrier protein] <=> trans-Oct-2-enoyl-[acp]. (3R)-3-Hydroxyoctanoyl-[acyl-carrier protein] <=> trans-Oct-2-enoyl-[acp] + H2O (R04537, EC 4.2.1.59). Catalysed by 3-hydroxyacyl-[acyl-carrier-protein] dehydratase: 141599482.
12. trans-Oct-2-enoyl-[acp] <=> Octanoyl-[acp]. Octanoyl-[acp] + NAD+ <=> trans-Oct-2-enoyl-[acp] + NADH + H+ (R04958, EC 1.3.1.9). Catalysed by enoyl-[acyl-carrier protein] reductase I: 141657882. Alternatively: Octanoyl-[acp] + NADP+ <=> trans-Oct-2-enoyl-[acp] + NADPH + H+ (R04959, EC 1.3.1.10). Catalysed by enoyl-[acyl-carrier protein] reductase I: 141657882.
13. Octanoyl-[acp] + Malonyl-[acyl-carrier protein] => 3-Oxodecanoyl-[acp]. Octanoyl-[acp] + Malonyl-[acyl-carrier protein] <=> 3-Oxodecanoyl-[acp] + CO2 + Acyl-carrier protein (R04960, EC 2.3.1.179). Catalysed by 3-oxoacyl-[acyl-carrier-protein] synthase II: 141592499.
14. 3-Oxodecanoyl-[acp] <=> (3R)-3-Hydroxydecanoyl-[acyl-carrier protein]. (3R)-3-Hydroxydecanoyl-[acyl-carrier protein] + NADP+ <=> 3-Oxodecanoyl-[acp] + NADPH (R04534, EC 1.1.1.100). Catalysed by 3-oxoacyl-[acyl-carrier protein] reductase: 141602294, 141633194, 141642240.
15. (3R)-3-Hydroxydecanoyl-[acyl-carrier protein] <=> trans-Dec-2-enoyl-[acp]. (3R)-3-Hydroxydecanoyl-[acyl-carrier protein] <=> trans-Dec-2-enoyl-[acp] + H2O (R04535, EC 4.2.1.59). Catalysed by 3-hydroxyacyl-[acyl-carrier-protein] dehydratase: 141599482.
16. trans-Dec-2-enoyl-[acp] <=> Decanoyl-[acp]. Decanoyl-[acp] + NAD+ <=> trans-Dec-2-enoyl-[acp] + NADH + H+ (R04961, EC 1.3.1.9). Catalysed by enoyl-[acyl-carrier protein] reductase I: 141657882. Alternatively: Decanoyl-[acp] + NADP+ <=> trans-Dec-2-enoyl-[acp] + NADPH + H+ (R04962, EC 1.3.1.10). Catalysed by enoyl-[acyl-carrier protein] reductase I: 141657882.
17. Decanoyl-[acp] + Malonyl-[acyl-carrier protein] => 3-Oxododecanoyl-[acp]. Decanoyl-[acp] + Malonyl-[acyl-carrier protein] <=> 3-Oxododecanoyl-[acp] + CO2 + Acyl-carrier protein (R04963, EC 2.3.1.179). Catalysed by 3-oxoacyl-[acyl-carrier-protein] synthase II: 141592499.
18. 3-Oxododecanoyl-[acp] <=> (3R)-3-Hydroxydodecanoyl-[acyl-carrier protein]. (3R)-3-Hydroxydodecanoyl-[acyl-carrier protein] + NADP+ <=> 3-Oxododecanoyl-[acp] + NADPH + H+ (R04964, EC 1.1.1.100). Catalysed by 3-oxoacyl-[acyl-carrier protein] reductase: 141602294, 141633194, 141642240.
19. (3R)-3-Hydroxydodecanoyl-[acyl-carrier protein] <=> trans-Dodec-2-enoyl-[acp]. (3R)-3-Hydroxydodecanoyl-[acyl-carrier protein] <=> trans-Dodec-2-enoyl-[acp] + H2O (R04965, EC 4.2.1.59). Catalysed by 3-hydroxyacyl-[acyl-carrier-protein] dehydratase: 141599482.
20. trans-Dodec-2-enoyl-[acp] <=> Dodecanoyl-[acyl-carrier protein]. Dodecanoyl-[acyl-carrier protein] + NAD+ <=> trans-Dodec-2-enoyl-[acp] + NADH + H+ (R04724, EC 1.3.1.9). Catalysed by enoyl-[acyl-carrier protein] reductase I: 141657882. Alternatively: Dodecanoyl-[acyl-carrier protein] + NADP+ <=> trans-Dodec-2-enoyl-[acp] + NADPH + H+ (R04725, EC 1.3.1.10). Catalysed by enoyl-[acyl-carrier protein] reductase I: 141657882.
21. Dodecanoyl-[acyl-carrier protein] + Malonyl-[acyl-carrier protein] => 3-Oxotetradecanoyl-[acp]. Dodecanoyl-[acyl-carrier protein] + Malonyl-[acyl-carrier protein] <=> 3-Oxotetradecanoyl-[acp] + CO2 + Acyl-carrier protein (R04726, EC 2.3.1.179). Catalysed by 3-oxoacyl-[acyl-carrier-protein] synthase II: 141592499.
22. 3-Oxotetradecanoyl-[acp] <=> (3R)-3-Hydroxytetradecanoyl-[acyl-carrier protein]. (3R)-3-Hydroxytetradecanoyl-[acyl-carrier protein] + NADP+ <=> 3-Oxotetradecanoyl-[acp] + NADPH + H+ (R04566, EC 1.1.1.100). Catalysed by 3-oxoacyl-[acyl-carrier protein] reductase: 141602294, 141633194, 141642240.
23. (3R)-3-Hydroxytetradecanoyl-[acyl-carrier protein] <=> trans-Tetradec-2-enoyl-[acp]. (3R)-3-Hydroxytetradecanoyl-[acyl-carrier protein] <=> trans-Tetradec-2-enoyl-[acp] + H2O (R04568, EC 4.2.1.59). Catalysed by 3-hydroxyacyl-[acyl-carrier-protein] dehydratase: 141599482.
24. trans-Tetradec-2-enoyl-[acp] <=> Tetradecanoyl-[acp]. Tetradecanoyl-[acp] + NAD+ <=> trans-Tetradec-2-enoyl-[acp] + NADH + H+ (R04966, EC 1.3.1.9). Catalysed by enoyl-[acyl-carrier protein] reductase I: 141657882. Alternatively: Tetradecanoyl-[acp] + NADP+ <=> trans-Tetradec-2-enoyl-[acp] + NADPH + H+ (R04967, EC 1.3.1.10). Catalysed by enoyl-[acyl-carrier protein] reductase I: 141657882.
25. Tetradecanoyl-[acp] + Malonyl-[acyl-carrier protein] => 3-Oxohexadecanoyl-[acp]. Tetradecanoyl-[acp] + Malonyl-[acyl-carrier protein] <=> 3-Oxohexadecanoyl-[acp] + CO2 + Acyl-carrier protein (R04968, EC 2.3.1.179). Catalysed by 3-oxoacyl-[acyl-carrier-protein] synthase II: 141592499.
26. 3-Oxohexadecanoyl-[acp] <=> (3R)-3-Hydroxypalmitoyl-[acyl-carrier protein]. (3R)-3-Hydroxypalmitoyl-[acyl-carrier protein] + NADP+ <=> 3-Oxohexadecanoyl-[acp] + NADPH + H+ (R04543, EC 1.1.1.100). Catalysed by 3-oxoacyl-[acyl-carrier protein] reductase: 141602294, 141633194, 141642240.
27. (3R)-3-Hydroxypalmitoyl-[acyl-carrier protein] <=> trans-Hexadec-2-enoyl-[acp]. (3R)-3-Hydroxypalmitoyl-[acyl-carrier protein] <=> trans-Hexadec-2-enoyl-[acp] + H2O (R04544, EC 4.2.1.59). Catalysed by 3-hydroxyacyl-[acyl-carrier-protein] dehydratase: 141599482.
28. trans-Hexadec-2-enoyl-[acp] <=> Hexadecanoyl-[acp]. Hexadecanoyl-[acp] + NAD+ <=> trans-Hexadec-2-enoyl-[acp] + NADH + H+ (R04969, EC 1.3.1.9). Catalysed by enoyl-[acyl-carrier protein] reductase I: 141657882. Alternatively: Hexadecanoyl-[acp] + NADP+ <=> trans-Hexadec-2-enoyl-[acp] + NADPH + H+ (R04970, EC 1.3.1.10). Catalysed by enoyl-[acyl-carrier protein] reductase I: 141657882.

Fatty acid biosynthesis, initiation (module M00082, complete in this genome)
1. Acetyl-CoA <=> Malonyl-CoA. ATP + Acetyl-CoA + HCO3- <=> ADP + Orthophosphate + Malonyl-CoA (R00742, EC 6.4.1.2). Catalysed by acetyl-CoA carboxylase carboxyl transferase subunit beta: accD (11541081); acetyl-CoA carboxylase biotin carboxyl carrier protein: 141652493; acetyl-CoA carboxylase / biotin carboxylase 1: 141586740.
2. Malonyl-CoA => Malonyl-[acyl-carrier protein]. Malonyl-CoA + Acyl-carrier protein <=> CoA + Malonyl-[acyl-carrier protein] (R01626, EC 2.3.1.39). Catalysed by [acyl-carrier-protein] S-malonyltransferase: 141591576.
3. From the substrate of step 1: Acetyl-CoA => Acetyl-[acyl-carrier protein]. Reaction R01624.
4. Acetyl-[acyl-carrier protein] + Malonyl-[acyl-carrier protein] => Acetoacetyl-[acp]. Reaction R04355 (141592499), as in step 1 of module M00083.
- Alternative to steps 3-4: Acetyl-CoA + Malonyl-[acyl-carrier protein] => Acetoacetyl-[acp]. Acetyl-CoA + Malonyl-[acyl-carrier protein] <=> Acetoacetyl-[acp] + CoA + CO2 (R10707, EC 2.3.1.180). Catalysed by 3-oxoacyl-[acyl-carrier-protein] synthase III: 141587356.

Further reactions
- Hexadecanoic acid => Palmitoyl-CoA. ATP + Hexadecanoic acid + CoA <=> AMP + Palmitoyl-CoA + Diphosphate (R01280, EC 6.2.1.3). Catalysed by long-chain-fatty-acid---CoA ligase: 141596306, 141599976, 141611236.
- Acyl-[acyl-carrier protein] + Malonyl-[acyl-carrier protein] => 3-Oxoacyl-[acyl-carrier protein]. Acyl-[acyl-carrier protein] + Malonyl-[acyl-carrier protein] <=> 3-Oxoacyl-[acyl-carrier protein] + CO2 + Acyl-carrier protein (R02768, EC 2.3.1.179). Catalysed by 3-oxoacyl-[acyl-carrier-protein] synthase II: 141592499.
- 3-Oxoacyl-[acyl-carrier protein] <=> (3R)-3-Hydroxyacyl-[acyl-carrier protein]. (3R)-3-Hydroxyacyl-[acyl-carrier protein] + NADP+ <=> 3-Oxoacyl-[acyl-carrier protein] + NADPH + H+ (R02767, EC 1.1.1.100). Catalysed by 3-oxoacyl-[acyl-carrier protein] reductase: 141602294, 141633194, 141642240.
- (3R)-3-Hydroxyacyl-[acyl-carrier protein] <=> trans-2,3-Dehydroacyl-[acyl-carrier protein]. (3R)-3-Hydroxyacyl-[acyl-carrier protein] <=> trans-2,3-Dehydroacyl-[acyl-carrier protein] + H2O (R10208, EC 4.2.1.59). Catalysed by 3-hydroxyacyl-[acyl-carrier-protein] dehydratase: 141599482.
- trans-2,3-Dehydroacyl-[acyl-carrier protein] <=> Acyl-[acyl-carrier protein]. Acyl-[acyl-carrier protein] + NAD+ <=> trans-2,3-Dehydroacyl-[acyl-carrier protein] + NADH + H+ (R01403, EC 1.3.1.9). Catalysed by enoyl-[acyl-carrier protein] reductase I: 141657882.
- trans-2,3-Dehydroacyl-[acyl-carrier protein] <=> Acyl-[acyl-carrier protein]. Acyl-[acyl-carrier protein] + NADP+ <=> trans-2,3-Dehydroacyl-[acyl-carrier protein] + NADPH + H+ (R01404, EC 1.3.1.10). Catalysed by enoyl-[acyl-carrier protein] reductase I: 141657882.
- Hexadecanoyl-[acp] + Malonyl-[acyl-carrier protein] => 3-Oxostearoyl-[acp]. Hexadecanoyl-[acp] + Malonyl-[acyl-carrier protein] <=> 3-Oxostearoyl-[acp] + Acyl-carrier protein + CO2 (R07762, EC 2.3.1.179). Catalysed by 3-oxoacyl-[acyl-carrier-protein] synthase II: 141592499.
- 3-Oxostearoyl-[acp] <=> (3R)-3-Hydroxyoctadecanoyl-[acyl-carrier protein]. 3-Oxostearoyl-[acp] + NADPH + H+ <=> (3R)-3-Hydroxyoctadecanoyl-[acyl-carrier protein] + NADP+ (R07763, EC 1.1.1.100). Catalysed by 3-oxoacyl-[acyl-carrier protein] reductase: 141602294, 141633194, 141642240.
- (3R)-3-Hydroxyoctadecanoyl-[acyl-carrier protein] <=> (2E)-Octadecenoyl-[acp]. (3R)-3-Hydroxyoctadecanoyl-[acyl-carrier protein] <=> (2E)-Octadecenoyl-[acp] + H2O (R07764, EC 2.3.1.-, 4.2.1.-). Catalysed by 3-hydroxyacyl-[acyl-carrier-protein] dehydratase: 141599482.
- (2E)-Octadecenoyl-[acp] <=> Octadecanoyl-[acyl-carrier protein]. (2E)-Octadecenoyl-[acp] + NADH + H+ <=> Octadecanoyl-[acyl-carrier protein] + NAD+ (R07765, EC 1.3.1.9). Catalysed by enoyl-[acyl-carrier protein] reductase I: 141657882.
- Oleoyl-[acyl-carrier protein] => (9Z)-Octadecenoic acid. Oleoyl-[acyl-carrier protein] + H2O <=> Acyl-carrier protein + (9Z)-Octadecenoic acid (R02814, EC 3.1.2.14). Catalysed by fatty acyl-ACP thioesterase A: 141590939.
- Octadecanoyl-[acyl-carrier protein] => Octadecanoic acid. Octadecanoyl-[acyl-carrier protein] + H2O <=> Acyl-carrier protein + Octadecanoic acid (R08163, EC 3.1.2.14). Catalysed by fatty acyl-ACP thioesterase A: 141590939.
- Hexadecenoyl-[acyl-carrier protein] => (9Z)-Hexadecenoic acid. Hexadecenoyl-[acyl-carrier protein] + H2O <=> Acyl-carrier protein + (9Z)-Hexadecenoic acid (R08162, EC 3.1.2.14). Catalysed by fatty acyl-ACP thioesterase A: 141590939.
- Long-chain fatty acid => Long-chain acyl-CoA. ATP + Long-chain fatty acid + CoA <=> AMP + Diphosphate + Long-chain acyl-CoA (R00390, EC 6.2.1.3). Catalysed by long-chain-fatty-acid---CoA ligase: 141596306, 141599976, 141611236.
- Malonate => Malonyl-CoA. ATP + Malonate + CoA <=> AMP + Diphosphate + Malonyl-CoA (R12300, EC 6.2.1.76, 6.2.1.-). Catalysed by malonyl-CoA/methylmalonyl-CoA synthetase: 141648012.
- Long-chain acyl-[acyl-carrier protein] => Long-chain fatty acid. Long-chain acyl-[acyl-carrier protein] + H2O <=> Acyl-carrier protein + Long-chain fatty acid (R12329, EC 3.1.2.14). Catalysed by fatty acyl-ACP thioesterase A: 141590939.

Modules complete in this genome
- beta-Oxidation, acyl-CoA synthesis (M00086)
- Fatty acid biosynthesis, initiation (M00082)
- Fatty acid biosynthesis, elongation (M00083)
